One subsystem of 2508289.5 (emmamglass/ProbioticsAndWomensHealth), a genome-scale metabolic model of Pandoraea commovens: 30 reactions and 72 genes.
The model file names no subsystems; reactions are grouped by the subsystem or pathway that their identifiers have in BiGG, VMH, KEGG or MetaCyc, so a group may be only a fragment of its pathway.
The model names genes by KEGG entries, such as avi:Avi_5199. These are probably homologs, not this organism's own genes.

- Hippurate + H2O ⇌ Glycine + Benzoate in the cytosol. N-Benzoylglycine amidohydrolase (EC 3.5.1.32), encoded by avi:Avi_5199 or pspu:NA29_04845 or vpe:Varpa_5955 or bpd:BURPS668_A0476.
- (3S)-3-Hydroxyadipyl-CoA ⇌ 5-Carboxy-2-pentenoyl-CoA + H2O in the cytosol. 2,3-Dehydroadipyl-Coa Hydratase (EC 4.2.1.17), encoded by pspu:NA29_22000 or pspu:NA29_06470 or pspu:NA29_16845 or pspu:NA29_14715 or dex:HWD60_13890 or anx:ACH33_09500 or bof:FQV39_29890 or pspu:NA29_01485 or rbs:RHODOSMS8_01238.
- (5Z)-7-carboxy-3-oxohept-5-enoyl-CoA + CoA ⇌ Acetyl-CoA + 5-Carboxy-2-pentenoyl-CoA in the cytosol. 3-oxo-5,6-dehydrosuberyl-CoA thiolase (EC 2.3.1.16), encoded by aey:CDG81_17640 or thaa:CFI11_05365 or pspu:NA29_01500 or sen:SACE_1028.
- Acetyl-CoA + Succinyl-CoA ⇌ 3-Oxoadipyl-CoA + CoA in the cytosol. Succinyl-CoA:acetyl-CoA C-acyltransferase (EC 2.3.1.-, 2.3.1.16, 2.3.1.174), encoded by pox:MB84_08850 or pspu:NA29_08000 or pspu:NA29_01495 or pox:MB84_16670.
- NAD + (3S)-3-Hydroxyadipyl-CoA ⇌ NADH + H+ + 3-Oxoadipyl-CoA in the cytosol. 3-Hydroxyadipyl-Coa Dehydrogenase (EC 1.1.1.157, 1.1.1.35), encoded by pspu:NA29_06170 or pspu:NA29_19080.
- 4-Hydroxy-3-methoxyphenyl-beta-hydroxypropionyl-CoA ⇌ Acetyl-CoA + Vanillin in the cytosol. 3-Hydroxy-3-(4-Hydroxy-3-Methoxyphenyl)Propionyl-Coa:Vanillin Lyase (Acetyl-Coa-Forming) (EC 4.1.2.41), encoded by pspu:NA29_22960.
- NAD + CoA + Acetaldehyde ⇌ NADH + Acetyl-CoA + H+ in the cytosol. Acetaldehyde Dehydrogenase (Acetylating) (EC 1.2.1.10), encoded by pspu:NA29_20925.
- Dihydro-3-coumaric acid + NADH + O2 + H+ → 2,3-Dihydroxyphenylpropanoate + H2O + NAD in the cytosol. 3-(3-Hydroxyphenyl)Propanoate,Nadh:Oxygen Oxidoreductase (2-Hydroxylating) (EC 1.14.13.127), encoded by pox:MB84_06345 or cgd:CR3_4109 or pspu:NA29_08025.
- 3-Coumaric acid + NADH + O2 + H+ → 2,3-dihydroxicinnamic acid + H2O + NAD in the cytosol. (2E)-3-(3-Hydroxyphenyl)Prop-2-Enoate,Nadh:Oxygen Oxidoreductase (2-Hydroxylating) (EC 1.14.13.127), encoded by pox:MB84_06345 or cgd:CR3_4109 or pspu:NA29_08025.
- 2-Phenylacetamide + H2O + H+ ⇌ PACT + NH3 in the cytosol. 2-phenylacetamide amidohydrolase (EC 3.5.1.4), encoded by lagg:B0E33_10030 or pspu:NA29_10220 or ppk:U875_11445 or vei:Veis_0353 or mvq:MYVA_1393 or pox:MB84_17685.
- ATP + CoA + PACT → Phenylacetyl-CoA + PPi + AMP + 2 H+ in the cytosol. Phenylacetate-Coa Ligase (EC 6.2.1.30), encoded by dalk:DSCA_28400 or pox:MB84_01795 or pspu:NA29_12890 or dba:Dbac_1405 or dwd:DSCW_47150 or dov:DSCO28_35770.
- 2 Chinone + H2O + Phenylacetyl-CoA ⇌ Phenylglyoxylyl-CoA + 2 Quinol in the cytosol. phenylacetyl-CoA:quinone oxidoreductase (EC 1.17.5.1), encoded by tmz:Tmz1t_0200.
- H2O + Phenylglyoxylyl-CoA → CoA + H+ + Benzoylformate in the cytosol. phenylglyoxylyl-CoA hydrolase (EC 3.1.2.25), encoded by tmz:Tmz1t_0200.
- H2O + Phenylacetyl-CoA → 2-phenylacetate + CoA + H+ in the cytosol. R09840 (EC 3.1.2.-), encoded by sfu:Sfum_3091 or dms:E8L03_05145 or fsy:FsymDg_2907 or pspu:NA29_01505 or upv:EJN92_20120.
- NADPH + O2 + H+ + Phenylacetyl-CoA → 2-(1,2-Epoxy-1,2-dihydrophenyl)acetyl-CoA + H2O + NADP in the cytosol. Phenylacetyl-Coa:Oxygen Oxidoreductase (1,2-Epoxidizing) (EC 1.14.13.149), encoded by pspu:NA29_03055 or pox:MB84_03295 or chm:B842_12490 or pspu:NA29_03070 or hsw:Hsw_1300 or mur:EQY75_13305 or pspu:NA29_03060 or pspu:NA29_03065.
- (E)-Cinnamate + NADH + O2 + H+ → cis-3-(3-Carboxyethenyl)-3,5-cyclohexadiene-1,2-diol + NAD in the cytosol. trans-Cinnamate,NADH:oxygen oxidoreductase (2,3-hydroxylating) (EC 1.14.12.19), encoded by pox:MB84_17910 or paro:CUV01_03905.
- 2-Oxepin-2(3H)-ylideneacetyl-CoA → 2-(1,2-Epoxy-1,2-dihydrophenyl)acetyl-CoA in the cytosol. 2-(1,2-Epoxy-1,2-Dihydrophenyl)Acetyl-Coa Isomerase (EC 5.3.3.18), encoded by aey:CDG81_17640 or thaa:CFI11_05365 or pspu:NA29_01500 or sen:SACE_1028.
- NADH + H+ + (E)-Cinnamate ⇌ Phenylpropanoate + NAD in the cytosol. Phenylpropanoate:NAD+ delta2-oxidoreductase (EC 1.3.1.31), encoded by awo:Awo_c31510.
- Phenylpropanoate + NADH + O2 + H+ → cis-3-(3-carboxyethyl)-3,5-cyclohexadiene-1,2-diol + NAD in the cytosol. 3-phenylpropanoate,NADH:oxygen oxidoreductase (2,3-hydroxylating) (EC 1.14.12.19), encoded by pox:MB84_17910 or paro:CUV01_03905.
- Feruloyl-CoA + H2O ⇌ 4-Hydroxy-3-methoxyphenyl-beta-hydroxypropionyl-CoA in the cytosol. trans-feruloyl-CoA hydro-lyase (EC 4.2.1.101), encoded by pspu:NA29_22960.
- 2-Hydroxy-6-ketononatrienedioate + H2O → H+ + Fumarate + Oxopent-4-enoate in the cytosol. 2-hydroxy-6-ketononotrienedioate hydrolase (EC 3.7.1.-, 3.7.1.14), encoded by bxb:DR64_5401.
- Oxopent-4-enoate + H2O ⇌ 4-Hydroxy-2-oxovalerate in the cytosol. 2-oxopent-4-enoate hydratase (EC 4.2.1.80), encoded by pspu:NA29_22525 or pspu:NA29_20525.
- Pyruvate + Acetaldehyde ⇌ 4-Hydroxy-2-oxovalerate in the cytosol. 4-Hydroxy-2-Oxopentanoate Pyruvate-Lyase (Acetaldehyde-Forming) (EC 4.1.3.39), encoded by pox:MB84_11830.
- 2-Hydroxy-6-oxonona-2,4-diene-1,9-dioate + H2O → Succinate + H+ + Oxopent-4-enoate in the cytosol. 2-Hydroxy-6-Oxonona-2,4-Diene-1,9-Dioate Succinylhydrolase (EC 3.7.1.-, 3.7.1.14), encoded by bxb:DR64_5401.
- Phenethylamine + H2O + O2 → alpha-Tolualdehyde + NH3 + H2O2 in the cytosol. Aminephen-Rxn.P (EC 1.4.3.21, 1.4.3.4, 1.4.3.6), encoded by pspu:NA29_21510.
- Phenylpyruvate + O2 → 2-Hydroxyphenylacetate + CO2 in the cytosol. Phenylpyruvate Dioxygenase (EC 1.13.11.27), encoded by pspu:NA29_07985.
- L-Glutamate + Phenylpyruvate ⇌ L-Phenylalanine + 2-Oxoglutarate in the cytosol. Phenylalanine Transaminase (EC 2.6.1.1, 2.6.1.5, 2.6.1.57), encoded by pox:MB84_02515 or halu:HUG12_01285 or pox:MB84_03000 or pspu:NA29_19525 or pspu:NA29_18885 or pspu:NA29_07975.
- D-Phenylalanine + 2-Oxoglutarate ⇌ Phenylpyruvate + D-Glutamate in the cytosol. D-Phenylalanine:2-oxoglutarate aminotransferase (EC 2.6.1.21), encoded by pspu:NA29_06580.
- L-Phenylalanine + H+ → Phenethylamine + CO2 in the cytosol. L-Phenylalanine Carboxy-Lyase (Phenylethylamine-Forming) (EC 4.1.1.28, 4.1.1.53), encoded by mag:amb2852.
- Tetrahydrobiopterin + O2 + L-Phenylalanine → H2O + L-Tyrosine + Dihydrobiopterin in the cytosol. L-Phenylalanine,Tetrahydrobiopterin:Oxygen Oxidoreductase (4-Hydroxylating) (EC 1.14.16.1), encoded by pox:MB84_04525.

Subsystem: Phenylalanine metabolism